Vancomycin resistance - Corallococcus coralloides
KEGG pathway ccx01502
Organism: Corallococcus coralloides (Prokaryotes > Bacteria > Myxococcota > Corallococcus)
Projected from a reference pathway through KEGG orthologs, so not all of it need apply to this organism.
Class: Human Diseases > Drug resistance: antimicrobial

Genes
  ddpX (COCOR_07007): D-alanyl-D-alanine dipeptidase [K08641; EC 3.4.13.22]
  ddlB (COCOR_05182): D-alanine--D-alanine ligase [K01921; EC 6.3.2.4]
  ddl (COCOR_06092): D-alanine--D-alanine ligase [K01921; EC 6.3.2.4]
  ddl1 (COCOR_06234): D-alanine--D-alanine ligase [K01921; EC 6.3.2.4]
  ddlB1 (COCOR_06497): D-ala D-ala ligase domain-containing protein [K01921; EC 6.3.2.4]
  alr (COCOR_00245): alanine racemase [K01775; EC 5.1.1.1]
  murF (COCOR_06099): UDP-N-acetylmuramoyl-tripeptide--D-alanyl-D-alanine ligase [K01929; EC 6.3.2.10]
  mraY (COCOR_06098): phospho-N-acetylmuramoyl-pentapeptide-transferase [K01000; EC 2.7.8.13]
  murG (COCOR_06095): undecaprenyldiphospho-muramoylpentapeptide beta-N-acetylglucosaminyltransferase [K02563; EC 2.4.1.227]
  COCOR_04710: D-alanyl-D-alanine carboxypeptidase family protein [K07260; EC 3.4.17.14]
